L-proline biosynthesis in Stemphylium lycopersici

Class: Amino-acid biosynthesis. Proteins placed by automatic annotation (unreviewed entries).

Sub-pathway: L-glutamate 5-semialdehyde from L-glutamate
Step 2 of 2: glutamate-5-semialdehyde dehydrogenase (EC 1.2.1.41). Genes: DDE83_004440 (A0A364N4B2)
  L-glutamate 5-semialdehyde + phosphate + NADP(+) = L-glutamyl 5-phosphate + NADPH + H(+) [RHEA:19541]

Sub-pathway: L-proline from L-glutamate 5-semialdehyde
Step 1 of 1: pyrroline-5-carboxylate reductase (EC 1.5.1.2). Genes: DDE83_003555 (A0A364N6Z2)
  L-proline + NADP(+) = (S)-1-pyrroline-5-carboxylate + NADPH + 2 H(+) [RHEA:14109]

Not placed at a step:
Other members. Genes: DDE83_003910 (A0A364N694)
